Acetoin degradation in Planotetraspora silvatica

Class: Ketone degradation. Proteins placed by automatic annotation (unreviewed entries).

Other members. Genes: Psi02_19820 (A0A8J3XQY8)
